MapMan bin: Carbohydrate metabolism > starch metabolism > biosynthesis
Species: Elaeis guineensis
Database: MapMan bin assignment (PLAZA 5.0)
Identifier: 3.2.2
Parent bin: Carbohydrate metabolism > starch metabolism
Child terms with annotated genes: Carbohydrate metabolism > starch metabolism > biosynthesis > plastidial phosphoglucose isomerase (1); Carbohydrate metabolism > starch metabolism > biosynthesis > plastidial phosphoglucomutase (1); Carbohydrate metabolism > starch metabolism > biosynthesis > ADP-glucose pyrophosphorylase (7); Carbohydrate metabolism > starch metabolism > biosynthesis > starch synthase activities (9); Carbohydrate metabolism > starch metabolism > biosynthesis > starch branching enzyme (3); Carbohydrate metabolism > starch metabolism > biosynthesis > ISA1-ISA2 isoamylase-type starch debranching complex (1)

Carbohydrate metabolism > starch metabolism > biosynthesis > plastidial phosphoglucose isomerase (1):
- p5.00_sc00049_p0154

Carbohydrate metabolism > starch metabolism > biosynthesis > plastidial phosphoglucomutase (1):
- p5.00_sc00002_p0495

Carbohydrate metabolism > starch metabolism > biosynthesis > ADP-glucose pyrophosphorylase (7):
- p5.00_sc00068_p0013
- p5.00_sc00008_p0295
- p5.00_sc00167_p0037
- p5.00_sc00019_p0009
- p5.00_sc00417_p0001
- p5.00_sc00010_p0001
- p5.00_sc00148_p0052

Carbohydrate metabolism > starch metabolism > biosynthesis > starch synthase activities (9):
- p5.00_sc00179_p0005
- p5.00_sc00081_p0027
- p5.00_sc00001_p0488
- p5.00_sc00170_p0016
- p5.00_sc02105_p0002
- p5.00_sc00008_p0306
- p5.00_sc00060_p0088
- p5.00_sc00001_p0818
- p5.00_sc00036_p0006

Carbohydrate metabolism > starch metabolism > biosynthesis > starch branching enzyme (3):
- p5.00_sc00014_p0164
- p5.00_sc00058_p0119
- p5.00_sc00026_p0004

Carbohydrate metabolism > starch metabolism > biosynthesis > ISA1-ISA2 isoamylase-type starch debranching complex (1):
p5.00_sc00108_p0007
